RNA biosynthesis > RNA polymerase I-dependent transcription > transcription initiation factor (BRP1)
Setaria viridis, MapMan bin assignment (PLAZA 5.0)

Identifier: 15.2.2
Parent bin: RNA biosynthesis > RNA polymerase I-dependent transcription

Genes assigned to this bin (1):
- LOC117839638 (plant-specific TFIIB-related protein 1)
